Organism: Elaeis guineensis
Source: MapMan bin assignment (PLAZA 5.0)

Genes assigned to this bin (3):
- p5.00_sc00124_p0017
- p5.00_sc00013_p0017
- p5.00_sc00147_p0012

MapMan bin: Cell cycle organisation > DNA replication > elongation > DNA polymerase delta complex > component POLD4
Identifier: 13.2.3.2.4
Parent bin: Cell cycle organisation > DNA replication > elongation > DNA polymerase delta complex
